Organism: Solanum lycopersicum
Source: MapMan bin assignment (MapMan store resource 539)

Genes assigned to this bin (4):
LOC101253191, ProT1, ProT2, Solyc05g052820

MapMan bin: Amino acid metabolism > glutamate group amino acid biosynthesis > glutamate-derived amino acids > proline > proline transporter (ProT)
Identifier: 4.1.1.4.3
Parent bin: Amino acid metabolism > glutamate group amino acid biosynthesis > glutamate-derived amino acids > proline
